polyphosphate metabolism in Roseitalea porphyridii
Subsystem of Roseitalea-porphyridii (paromita98/RECONSTRUCTION-OF-GENOME-SCALE-METABOLIC-MODEL), a genome-scale metabolic model of Roseitalea porphyridii. It holds 3 reactions and 1 gene.

reaction | equation | compartment | EC | gene rule | PMID
polyphosphate kinase | PPi + ATP <=> ADP + Triphosphate | cytosol | 2.7.4.1 | NZ_CP036532_1_1370922_1372994 | -
Guanosine 3'-diphosphate 5'-triphosphate 5'-phosphohydrolase | H2O + Guanosine 5'-triphosphate,3'-diphosphate => Phosphate + H+ + Guanosine 3',5'-bis(diphosphate) | cytosol | 3.6.1.11 | - | -
polyphosphate kinase | Phosphate + ATP => PPi + ADP | cytosol | 2.7.4.1 | NZ_CP036532_1_1370922_1372994 | -